Organism: Mustela putorius furo. Proteins placed by automatic annotation (unreviewed entries).

Member: diacylglycerol kinase (ATP) (EC 2.7.1.107). Genes: M1EQJ6
  a 1,2-diacyl-sn-glycerol + ATP = a 1,2-diacyl-sn-glycero-3-phosphate + ADP + H(+) [RHEA:10272]
  1,2-di-(9Z-octadecenoyl)-sn-glycerol + ATP = 1,2-di-(9Z-octadecenoyl)-sn-glycero-3-phosphate + ADP + H(+) [RHEA:40327]
Member: diacylglycerol kinase (ATP) (EC 2.7.1.107); acylglycerol kinase (EC 2.7.1.94); ceramide kinase (EC 2.7.1.138). Genes: M1EC40
  a 1,2-diacyl-sn-glycerol + ATP = a 1,2-diacyl-sn-glycero-3-phosphate + ADP + H(+) [RHEA:10272]
  1,2-di-(9Z-octadecenoyl)-sn-glycerol + ATP = 1,2-di-(9Z-octadecenoyl)-sn-glycero-3-phosphate + ADP + H(+) [RHEA:40327]
  a 1-acyl-sn-glycerol + ATP = a 1-acyl-sn-glycero-3-phosphate + ADP + H(+) [RHEA:33747]
  1-(5Z,8Z,11Z,14Z-eicosatetraenoyl)-sn-glycerol + ATP = 1-(5Z,8Z,11Z,14Z-eicosatetraenoyl)-sn-glycero-3-phosphate + ADP + H(+) [RHEA:43328]
  a monoacylglycerol + ATP = a monoacyl-sn-glycero-3-phosphate + ADP + H(+) [RHEA:19293]
  1-(9Z-octadecenoyl)-sn-glycerol + ATP = 1-(9Z-octadecenoyl)-sn-glycero-3-phosphate + ADP + H(+) [RHEA:41079]
  a 2-acylglycerol + ATP = a 2-acyl-sn-glycerol 3-phosphate + ADP + H(+) [RHEA:39847]
  1-hexadecanoyl-sn-glycerol + ATP = 1-hexadecanoyl-sn-glycero-3-phosphate + ADP + H(+) [RHEA:43308]
  N-(hexanoyl)sphing-4-enine + ATP = N-hexanoylsphing-4-enine 1-phosphate + ADP + H(+) [RHEA:43312]
  2-(5Z,8Z,11Z,14Z-eicosatetraenoyl)-glycerol + ATP = 2-(5Z,8Z,11Z,14Z-eicosatetraenoyl)-sn-glycero-3-phosphate + ADP + H(+) [RHEA:43316]
  an N-acylsphing-4-enine + ATP = an N-acylsphing-4-enine 1-phosphate + ADP + H(+) [RHEA:17929]
Member: diacylglycerol kinase (ATP) (EC 2.7.1.107); acylglycerol kinase (EC 2.7.1.94); ceramide kinase (EC 2.7.1.138). Genes: AGK (M3XWA2)
  a 1,2-diacyl-sn-glycerol + ATP = a 1,2-diacyl-sn-glycero-3-phosphate + ADP + H(+) [RHEA:10272]
  1,2-di-(9Z-octadecenoyl)-sn-glycerol + ATP = 1,2-di-(9Z-octadecenoyl)-sn-glycero-3-phosphate + ADP + H(+) [RHEA:40327]
  a 2-acylglycerol + ATP = a 2-acyl-sn-glycerol 3-phosphate + ADP + H(+) [RHEA:39847]
  1-hexadecanoyl-sn-glycerol + ATP = 1-hexadecanoyl-sn-glycero-3-phosphate + ADP + H(+) [RHEA:43308]
  N-(hexanoyl)sphing-4-enine + ATP = N-hexanoylsphing-4-enine 1-phosphate + ADP + H(+) [RHEA:43312]
  2-(5Z,8Z,11Z,14Z-eicosatetraenoyl)-glycerol + ATP = 2-(5Z,8Z,11Z,14Z-eicosatetraenoyl)-sn-glycero-3-phosphate + ADP + H(+) [RHEA:43316]
  a monoacylglycerol + ATP = a monoacyl-sn-glycero-3-phosphate + ADP + H(+) [RHEA:19293]
  an N-acylsphing-4-enine + ATP = an N-acylsphing-4-enine 1-phosphate + ADP + H(+) [RHEA:17929]
  a 1-acyl-sn-glycerol + ATP = a 1-acyl-sn-glycero-3-phosphate + ADP + H(+) [RHEA:33747]
  1-(5Z,8Z,11Z,14Z-eicosatetraenoyl)-sn-glycerol + ATP = 1-(5Z,8Z,11Z,14Z-eicosatetraenoyl)-sn-glycero-3-phosphate + ADP + H(+) [RHEA:43328]
  1-(9Z-octadecenoyl)-sn-glycerol + ATP = 1-(9Z-octadecenoyl)-sn-glycero-3-phosphate + ADP + H(+) [RHEA:41079]
Member: diacylglycerol kinase (ATP) (EC 2.7.1.107). Genes: M1EMP8
  a 1,2-diacyl-sn-glycerol + ATP = a 1,2-diacyl-sn-glycero-3-phosphate + ADP + H(+) [RHEA:10272]
  1,2-di-(9Z-octadecenoyl)-sn-glycerol + ATP = 1,2-di-(9Z-octadecenoyl)-sn-glycero-3-phosphate + ADP + H(+) [RHEA:40327]
  1-octadecanoyl-2-(5Z,8Z,11Z,14Z-eicosatetraenoyl)-sn-glycerol + ATP = 1-octadecanoyl-2-(5Z,8Z,11Z,14Z-eicosatetraenoyl)-sn-glycero-3-phosphate + ADP + H(+) [RHEA:40323]
Member: diacylglycerol kinase (ATP) (EC 2.7.1.107); alkylglycerol kinase (EC 2.7.1.93). Genes: M1EM31
  a 1,2-diacyl-sn-glycerol + ATP = a 1,2-diacyl-sn-glycero-3-phosphate + ADP + H(+) [RHEA:10272]
  1,2-di-(9Z-octadecenoyl)-sn-glycerol + ATP = 1,2-di-(9Z-octadecenoyl)-sn-glycero-3-phosphate + ADP + H(+) [RHEA:40327]
  1-octadecanoyl-2-(5Z,8Z,11Z,14Z-eicosatetraenoyl)-sn-glycerol + ATP = 1-octadecanoyl-2-(5Z,8Z,11Z,14Z-eicosatetraenoyl)-sn-glycero-3-phosphate + ADP + H(+) [RHEA:40323]
  1,2-didecanoyl-sn-glycerol + ATP = 1,2-didecanoyl-sn-glycero-3-phosphate + ADP + H(+) [RHEA:43428]
  a 1-O-alkyl-sn-glycerol + ATP = a 1-O-alkyl-sn-glycero-3-phosphate + ADP + H(+) [RHEA:16937]
  1-O-alkyl-2-acyl-sn-glycerol + ATP = 1-O-alkyl-2-acyl-sn-glycero-3-phosphate + ADP + H(+) [RHEA:44072]
  1-O-hexadecyl-sn-glycerol + ATP = 1-O-hexadecyl-sn-glycero-3-phosphate + ADP + H(+) [RHEA:41672]
  1-O-hexadecyl-2-acetyl-sn-glycerol + ATP = 1-O-hexadecyl-2-acetyl-sn-glycero-3-phosphate + ADP + H(+) [RHEA:41676]
  1-O-hexadecyl-2-(5Z,8Z,11Z,14Z-eicosatetraenoyl)-sn-glycerol + ATP = 1-O-hexadecyl-2-(5Z,8Z,11Z,14Z-eicosatetraenoyl)-sn-glycero-3-phosphate + ADP + H(+) [RHEA:40403]
  1-hexadecanoyl-2-(9Z-octadecenoyl)-sn-glycerol + ATP = 1-hexadecanoyl-2-(9Z-octadecenoyl)-sn-glycero-3-phosphate + ADP + H(+) [RHEA:43416]
  1-O-hexadecyl-2-(9Z-octadecenoyl)-sn-glycerol + ATP = 1-O-hexadecyl-2-(9Z-octadecenoyl)-sn-glycero-3-phosphate + ADP + H(+) [RHEA:40407]
  1,2-dihexadecanoyl-sn-glycerol + ATP = 1,2-dihexadecanoyl-sn-glycero-3-phosphate + ADP + H(+) [RHEA:63324]
  2-(9Z-octadecenoyl)-glycerol + ATP = 2-(9Z-octadecenoyl)-sn-glycero-3-phosphate + ADP + H(+) [RHEA:63328]
Member: diacylglycerol kinase (ATP) (EC 2.7.1.107). Genes: DGKG (M3XVP5), DGKB (M3YRH2)
  a 1,2-diacyl-sn-glycerol + ATP = a 1,2-diacyl-sn-glycero-3-phosphate + ADP + H(+) [RHEA:10272]
  1,2-di-(9Z-octadecenoyl)-sn-glycerol + ATP = 1,2-di-(9Z-octadecenoyl)-sn-glycero-3-phosphate + ADP + H(+) [RHEA:40327]
  1-octadecanoyl-2-(5Z,8Z,11Z,14Z-eicosatetraenoyl)-sn-glycerol + ATP = 1-octadecanoyl-2-(5Z,8Z,11Z,14Z-eicosatetraenoyl)-sn-glycero-3-phosphate + ADP + H(+) [RHEA:40323]
  1,2-didecanoyl-sn-glycerol + ATP = 1,2-didecanoyl-sn-glycero-3-phosphate + ADP + H(+) [RHEA:43428]
  1-octadecanoyl-2-(9Z,12Z)-octadecadienoyl-sn-glycerol + ATP = 1-octadecanoyl-2-(9Z,12Z-octadecadienoyl)-sn-glycero-3-phosphate + ADP + H(+) [RHEA:40339]
Member: diacylglycerol kinase (ATP) (EC 2.7.1.107); alkylglycerol kinase (EC 2.7.1.93). Genes: DGKA (M3XPC9)
  a 1,2-diacyl-sn-glycerol + ATP = a 1,2-diacyl-sn-glycero-3-phosphate + ADP + H(+) [RHEA:10272]
  1,2-di-(9Z-octadecenoyl)-sn-glycerol + ATP = 1,2-di-(9Z-octadecenoyl)-sn-glycero-3-phosphate + ADP + H(+) [RHEA:40327]
  1-octadecanoyl-2-(5Z,8Z,11Z,14Z-eicosatetraenoyl)-sn-glycerol + ATP = 1-octadecanoyl-2-(5Z,8Z,11Z,14Z-eicosatetraenoyl)-sn-glycero-3-phosphate + ADP + H(+) [RHEA:40323]
  1,2-didecanoyl-sn-glycerol + ATP = 1,2-didecanoyl-sn-glycero-3-phosphate + ADP + H(+) [RHEA:43428]
  1-O-hexadecyl-2-acetyl-sn-glycerol + ATP = 1-O-hexadecyl-2-acetyl-sn-glycero-3-phosphate + ADP + H(+) [RHEA:41676]
  1-O-hexadecyl-sn-glycerol + ATP = 1-O-hexadecyl-sn-glycero-3-phosphate + ADP + H(+) [RHEA:41672]
  a 1-O-alkyl-sn-glycerol + ATP = a 1-O-alkyl-sn-glycero-3-phosphate + ADP + H(+) [RHEA:16937]
  1-O-alkyl-2-acyl-sn-glycerol + ATP = 1-O-alkyl-2-acyl-sn-glycero-3-phosphate + ADP + H(+) [RHEA:44072]
  1-O-hexadecyl-2-(5Z,8Z,11Z,14Z-eicosatetraenoyl)-sn-glycerol + ATP = 1-O-hexadecyl-2-(5Z,8Z,11Z,14Z-eicosatetraenoyl)-sn-glycero-3-phosphate + ADP + H(+) [RHEA:40403]
  1-hexadecanoyl-2-(9Z-octadecenoyl)-sn-glycerol + ATP = 1-hexadecanoyl-2-(9Z-octadecenoyl)-sn-glycero-3-phosphate + ADP + H(+) [RHEA:43416]
  1-O-hexadecyl-2-(9Z-octadecenoyl)-sn-glycerol + ATP = 1-O-hexadecyl-2-(9Z-octadecenoyl)-sn-glycero-3-phosphate + ADP + H(+) [RHEA:40407]
  2-(9Z-octadecenoyl)-glycerol + ATP = 2-(9Z-octadecenoyl)-sn-glycero-3-phosphate + ADP + H(+) [RHEA:63328]
  1,2-dihexadecanoyl-sn-glycerol + ATP = 1,2-dihexadecanoyl-sn-glycero-3-phosphate + ADP + H(+) [RHEA:63324]
Member: diacylglycerol kinase (ATP) (EC 2.7.1.107). Genes: DGKE (M3YVC1)
  a 1,2-diacyl-sn-glycerol + ATP = a 1,2-diacyl-sn-glycero-3-phosphate + ADP + H(+) [RHEA:10272]
  1,2-di-(9Z-octadecenoyl)-sn-glycerol + ATP = 1,2-di-(9Z-octadecenoyl)-sn-glycero-3-phosphate + ADP + H(+) [RHEA:40327]
  1-octadecanoyl-2-(9Z,12Z)-octadecadienoyl-sn-glycerol + ATP = 1-octadecanoyl-2-(9Z,12Z-octadecadienoyl)-sn-glycero-3-phosphate + ADP + H(+) [RHEA:40339]
  1-hexadecanoyl-2-(5Z,8Z,11Z,14Z-eicosatetraenoyl)-sn-glycerol + ATP = 1-hexadecanoyl-2-(5Z,8Z,11Z,14Z-eicosatetraenoyl)-sn-glycero-3-phosphate + ADP + H(+) [RHEA:40335]
  1-eicosanoyl-2-(5Z,8Z,11Z,14Z)-eicosatetraenoyl-sn-glycerol + ATP = 1-eicosanoyl-2-(5Z,8Z,11Z,14Z)-eicosatetraenoyl-sn-glycero-3-phosphate + ADP + H(+) [RHEA:40331]
  1,2-di-(5Z,8Z,11Z,14Z)-eicosatetraenoyl-sn-glycerol + ATP = 1,2-di-(5Z,8Z,11Z,14Z)-eicosatetraenoyl-sn-glycero-3-phosphate + ADP + H(+) [RHEA:40351]
  1,2-di-(9Z,12Z-octadecadienoyl)-sn-glycerol + ATP = 1,2-di-(9Z,12Z-octadecadienoyl)-sn-glycero-3-phosphate + ADP + H(+) [RHEA:40355]
Member: diacylglycerol O-acyltransferase (EC 2.3.1.20); retinol O-fatty-acyltransferase (EC 2.3.1.76). Genes: M1EQI6
  1,2-di-(9Z-octadecenoyl)-sn-glycerol + hexadecanoyl-CoA = 1,2-di-(9Z)-octadecenoyl-3-hexadecanoyl-sn-glycerol + CoA [RHEA:38163]
  2-(9Z-octadecenoyl)-glycerol + (9Z)-octadecenoyl-CoA = 1,2-di-(9Z-octadecenoyl)-sn-glycerol + CoA [RHEA:37911]
  1-(9Z-octadecenoyl)-glycerol + (9Z)-octadecenoyl-CoA = 1,2-di-(9Z-octadecenoyl)-glycerol + CoA [RHEA:37915]
  an acyl-CoA + a 1,2-diacyl-sn-glycerol = a triacyl-sn-glycerol + CoA [RHEA:10868]
  hexadecan-1-ol + hexadecanoyl-CoA = hexadecyl hexadecanoate + CoA [RHEA:38167]
  hexadecane-1,2-diol + hexadecanoyl-CoA = 2-hydroxyhexadecyl hexadecanoate + CoA [RHEA:38171]
  all-trans-retinol + an acyl-CoA = an all-trans-retinyl ester + CoA [RHEA:11488]
  1-O-(9Z-octadecyl)-3-(9Z-octadecenoyl)-glycerol + (9Z)-octadecenoyl-CoA = 1-O-(9Z-octadecenyl)-2,3-di-(9Z-octadecenoyl)glycerol + CoA [RHEA:55344]
  2,3-di-(9Z)-octadecenoyl-sn-glycerol + (9Z)-octadecenoyl-CoA = 1,2,3-tri-(9Z-octadecenoyl)-glycerol + CoA [RHEA:38439]
  1,2-di-(9Z-octadecenoyl)-glycerol + (9Z)-octadecenoate + H(+) = 1,2,3-tri-(9Z-octadecenoyl)-glycerol + H2O [RHEA:38379]
  1,3-di-(9Z-octadecenoyl)-glycerol + (9Z)-octadecenoyl-CoA = 1,2,3-tri-(9Z-octadecenoyl)-glycerol + CoA [RHEA:38435]
  1-O-(9Z-octadecenyl)-glycerol + (9Z)-octadecenoyl-CoA = 1-O-(9Z-octadecyl)-3-(9Z-octadecenoyl)-glycerol + CoA [RHEA:55340]
  1,2-di-(9Z-octadecenoyl)-sn-glycerol + (9Z)-octadecenoyl-CoA = 1,2,3-tri-(9Z-octadecenoyl)-glycerol + CoA [RHEA:38219]
  all-trans-retinol + hexadecanoyl-CoA = all-trans-retinyl hexadecanoate + CoA [RHEA:38175]
  1-octadecanoyl-2-(5Z,8Z,11Z,14Z-eicosatetraenoyl)-sn-glycerol + (9Z)-octadecenoyl-CoA = 1-octadecanoyl-2-(5Z,8Z,11Z,14Z)-eicosatetraenoyl-3-(9Z)-octadecenoyl-sn-glycerol + CoA [RHEA:38307]
  13-cis-retinol + hexadecanoyl-CoA = 13-cis-retinyl hexadecanoate + CoA [RHEA:55296]
  hexadecane-1,2-diol + 2 hexadecanoyl-CoA = 1,2-O,O-dihexadecanoyl-1,2-hexadecanediol + 2 CoA [RHEA:38211]
  2-(9Z-octadecenoyl)-glycerol + hexadecanoyl-CoA = 1-hexadecanoyl-2-(9Z-octadecenoyl)-sn-glycerol + CoA [RHEA:38071]
Member: diacylglycerol kinase (ATP) (EC 2.7.1.107). Genes: DGKK (M3YRN1)
  1,2-di-(9Z-octadecenoyl)-sn-glycerol + ATP = 1,2-di-(9Z-octadecenoyl)-sn-glycero-3-phosphate + ADP + H(+) [RHEA:40327]
  a 1,2-diacyl-sn-glycerol + ATP = a 1,2-diacyl-sn-glycero-3-phosphate + ADP + H(+) [RHEA:10272]
Member: diacylglycerol kinase (ATP) (EC 2.7.1.107); alkylglycerol kinase (EC 2.7.1.93). Genes: DGKZ (M3Y2M0)
  1,2-di-(9Z-octadecenoyl)-sn-glycerol + ATP = 1,2-di-(9Z-octadecenoyl)-sn-glycero-3-phosphate + ADP + H(+) [RHEA:40327]
  a 1,2-diacyl-sn-glycerol + ATP = a 1,2-diacyl-sn-glycero-3-phosphate + ADP + H(+) [RHEA:10272]
  1-octadecanoyl-2-(5Z,8Z,11Z,14Z-eicosatetraenoyl)-sn-glycerol + ATP = 1-octadecanoyl-2-(5Z,8Z,11Z,14Z-eicosatetraenoyl)-sn-glycero-3-phosphate + ADP + H(+) [RHEA:40323]
  1,2-didecanoyl-sn-glycerol + ATP = 1,2-didecanoyl-sn-glycero-3-phosphate + ADP + H(+) [RHEA:43428]
  1-O-hexadecyl-sn-glycerol + ATP = 1-O-hexadecyl-sn-glycero-3-phosphate + ADP + H(+) [RHEA:41672]
  1-O-hexadecyl-2-acetyl-sn-glycerol + ATP = 1-O-hexadecyl-2-acetyl-sn-glycero-3-phosphate + ADP + H(+) [RHEA:41676]
  1-O-alkyl-2-acyl-sn-glycerol + ATP = 1-O-alkyl-2-acyl-sn-glycero-3-phosphate + ADP + H(+) [RHEA:44072]
  a 1-O-alkyl-sn-glycerol + ATP = a 1-O-alkyl-sn-glycero-3-phosphate + ADP + H(+) [RHEA:16937]
  1-O-hexadecyl-2-(9Z-octadecenoyl)-sn-glycerol + ATP = 1-O-hexadecyl-2-(9Z-octadecenoyl)-sn-glycero-3-phosphate + ADP + H(+) [RHEA:40407]
  1-O-hexadecyl-2-(5Z,8Z,11Z,14Z-eicosatetraenoyl)-sn-glycerol + ATP = 1-O-hexadecyl-2-(5Z,8Z,11Z,14Z-eicosatetraenoyl)-sn-glycero-3-phosphate + ADP + H(+) [RHEA:40403]
  1-hexadecanoyl-2-(9Z-octadecenoyl)-sn-glycerol + ATP = 1-hexadecanoyl-2-(9Z-octadecenoyl)-sn-glycero-3-phosphate + ADP + H(+) [RHEA:43416]
  1-eicosanoyl-2-(5Z,8Z,11Z,14Z)-eicosatetraenoyl-sn-glycerol + ATP = 1-eicosanoyl-2-(5Z,8Z,11Z,14Z)-eicosatetraenoyl-sn-glycero-3-phosphate + ADP + H(+) [RHEA:40331]
  1,2-di-(5Z,8Z,11Z,14Z)-eicosatetraenoyl-sn-glycerol + ATP = 1,2-di-(5Z,8Z,11Z,14Z)-eicosatetraenoyl-sn-glycero-3-phosphate + ADP + H(+) [RHEA:40351]
  1-hexadecanoyl-2-(5Z,8Z,11Z,14Z-eicosatetraenoyl)-sn-glycerol + ATP = 1-hexadecanoyl-2-(5Z,8Z,11Z,14Z-eicosatetraenoyl)-sn-glycero-3-phosphate + ADP + H(+) [RHEA:40335]
  1-(9Z-octadecenoyl)-2-hexadecanoyl-sn-glycerol + ATP = 1-(9Z)-octadecenoyl-2-hexadecanoyl-sn-glycero-3-phosphate + ADP + H(+) [RHEA:43420]
  1,2-ditetradecanoyl-sn-glycerol + ATP = 1,2-ditetradecanoyl-sn-glycero-3-phosphate + ADP + H(+) [RHEA:43444]
  1-octadecanoyl-2-(4Z,7Z,10Z,13Z,16Z,19Z-docosahexaenoyl)-sn-glycerol + ATP = 1-octadecanoyl-2-(4Z,7Z,10Z,13Z,16Z,19Z-docosahexaenoyl)-sn-glycero-3-phosphate + ADP + H(+) [RHEA:40359]
  1-octadecanoyl-2-(9Z-octadecenoyl)-sn-glycerol + ATP = 1-octadecanoyl-2-(9Z-octadecenoyl)-sn-glycero-3-phosphate + ADP + H(+) [RHEA:43424]

Pathway: glycerolipid metabolism (lipid metabolism) in Mustela putorius furo.
